Protein biosynthesis > mRNA quality control > NGD No-Go Decay > peptidyl-tRNA hydrolase (VMS1)
Brassica oleracea, MapMan bin assignment (PLAZA 5.0)

Identifier: 17.3.3.3
Parent bin: Protein biosynthesis > mRNA quality control > NGD No-Go Decay

Genes assigned to this bin (1):
- BolC8t52907H
